Gut microbiome atlas model msp_0695: One carbon pool by folate
Organism: unclassified Rhodospirillales (metagenomic species pangenome msp_0695)
12 reactions.
The model file names no subsystems; reactions are grouped by the subsystem or pathway that their identifiers have in BiGG, VMH, KEGG or MetaCyc, so a group may be only a fragment of its pathway.

1. 5,6,7,8-Tetrahydrofolate:NAD+ oxidoreductase, EC 1.5.1.3
   NADH + H+ + Dihydrofolate → NAD + Tetrahydrofolate  (cytosol)

2. dihydrofolate reductase, EC 1.5.1.3
   2 NADP + Tetrahydrofolate → 2 NADPH + 2 H+ + Folate  (cytosol)

3. 5,6,7,8-Tetrahydrofolate:NAD+ oxidoreductase, EC 1.5.1.3
   2 NAD + Tetrahydrofolate ⇌ 2 NADH + 2 H+ + Folate  (cytosol)

4. 5,6,7,8-Tetrahydrofolate:NADP+ oxidoreductase, EC 1.5.1.3
   NADPH + H+ + Dihydrofolate → NADP + Tetrahydrofolate  (cytosol)

5. 5,10-methylenetetrahydrofolate:NADP+ oxidoreductase, EC 1.5.1.5
   NADP + 5-10-Methylenetetrahydrofolate ⇌ NADPH + 5-10-Methenyltetrahydrofolate  (cytosol)

6. 5,10-Methenyltetrahydrofolate 5-hydrolase(decyclizing), EC 3.5.4.9, 6.3.4.3
   H2O + 5-10-Methenyltetrahydrofolate ⇌ H+ + 10-Formyltetrahydrofolate  (cytosol)

7. 10-Formyltetrahydrofolate:L-methionyl-tRNA N-formyltransferase, EC 2.1.2.9
   10-Formyltetrahydrofolate + L-Methionyl-tRNA → H+ + Tetrahydrofolate + N-Formylmethionyl-tRNA  (cytosol)

8. rxn03005, EC 2.1.2.2
   H2O + 5-10-Methenyltetrahydrofolate + GAR → 2 H+ + Tetrahydrofolate + N-Formyl-GAR  (cytosol)

9. Dihydrofolate:NAD+ oxidoreductase, EC 1.5.1.3
   NAD + Dihydrofolate → NADH + H+ + Folate  (cytosol)

10. Dihydrofolate:NADP+ oxidoreductase, EC 1.5.1.3
   NADP + Dihydrofolate → NADPH + H+ + Folate  (cytosol)

11. 5-Formyltetrahydrofolate cyclo-ligase (ADP-forming), EC 6.3.3.2
   ATP + 5-Formyltetrahydrofolate → ADP + Phosphate + 5-10-Methenyltetrahydrofolate  (cytosol)

12. 5-methyltetrahydrofolate:NAD+ oxidoreductase, EC 1.5.1.20
   NADH + H+ + 5-10-Methylenetetrahydrofolate → NAD + 5-Methyltetrahydrofolate  (cytosol)